Nucleotide Metabolism in Devosia soli GH2 10
Subsystem of EMBL GEMs Devosia soli GH2 10, a genome-scale metabolic model of Devosia soli GH2 10. It holds 3 reactions and 3 genes.
The model file names no subsystems; reactions are grouped by the subsystem or pathway that their identifiers have in BiGG, VMH, KEGG or MetaCyc, so a group may be only a fragment of its pathway.

reaction | equation | compartment | EC | gene rule | PMID
ADK2: Adenylate kinase (Inorganic triphosphate) | AMP + Inorganic triphosphate <=> ADP + Diphosphate | cytosol | 2.7.4.3 | WP_046141092.1 | -
CTPS1: CTP synthase  NH3 | ATP + Ammonium + UTP => ADP + CTP + 2 H+ + Phosphate | cytosol | 6.3.4.2 | WP_046143428.1 | -
MCSNAH: 5-Methylcytosine aminohydrolase | H+ + H2O + 5-Methylcytosine <=> Ammonium + Thymine | cytosol | 3.5.4.1 | WP_046144565.1 | -

Genes: WP_046141092.1, WP_046143428.1, WP_046144565.1